A KEGG organism pathway
Organism: Methanothermobacter sp. THM-1 (Prokaryotes > Archaea > Methanobacteriota > Methanothermobacter)
Projected from a reference pathway through KEGG orthologs, so not all of it need apply to this organism.

Reactions
- 1D-myo-Inositol 3-phosphate => myo-Inositol. 1D-myo-Inositol 3-phosphate + H2O <=> myo-Inositol + Orthophosphate (R01187, EC 3.1.3.25). Catalysed by myo-inositol-1(or 4)-monophosphatase: FZP57_05920.
- Inositol 1-phosphate => myo-Inositol. Inositol 1-phosphate + H2O <=> myo-Inositol + Orthophosphate (R01185, EC 3.1.3.25). Catalysed by myo-inositol-1(or 4)-monophosphatase: FZP57_05920.
- Glycerone phosphate => D-Glyceraldehyde 3-phosphate. D-Glyceraldehyde 3-phosphate <=> Glycerone phosphate (R01015, EC 5.3.1.1). Catalysed by triosephosphate isomerase (TIM): tpiA (FZP57_06825).
- myo-Inositol 4-phosphate => myo-Inositol. myo-Inositol 4-phosphate + H2O <=> myo-Inositol + Orthophosphate (R01186, EC 3.1.3.25). Catalysed by myo-inositol-1(or 4)-monophosphatase: FZP57_05920.
- D-Glucose 6-phosphate <=> 1D-myo-Inositol 3-phosphate (R07324, EC 5.5.1.4). Catalysed by myo-inositol-1-phosphate synthase: FZP57_07160.

Compounds on the reference map, across all species
Acetyl-CoA; D-Glucose 6-phosphate; Glycerone phosphate; D-Glyceraldehyde 3-phosphate; myo-Inositol; D-Glucuronate; 3-Oxopropanoate; D-Tagaturonate; 1,2-Diacyl-sn-glycerol; 2,4,6/3,5-Pentahydroxycyclohexanone; Inositol 1-phosphate; 1-Phosphatidyl-D-myo-inositol; Phytic acid; 1D-myo-Inositol 1,4-bisphosphate; 1D-myo-Inositol 1,3,4-trisphosphate; D-myo-Inositol 1,4,5-trisphosphate; 1D-myo-Inositol 1,3,4,5-tetrakisphosphate; 1-Phosphatidyl-1D-myo-inositol 4-phosphate; 1D-myo-Inositol 1,3,4,5,6-pentakisphosphate; myo-Inositol 4-phosphate; D-Bornesitol; L-Bornesitol; 1D-myo-Inositol 3-phosphate; D-myo-Inositol 1,3-bisphosphate; D-myo-Inositol 3,4-bisphosphate; 3D-3,5/4-Trihydroxycyclohexane-1,2-dione; 1D-myo-Inositol 1,3,4,6-tetrakisphosphate; 1D-myo-Inositol 3,4,5,6-tetrakisphosphate; 1-Phosphatidyl-1D-myo-inositol 3-phosphate; D-myo-Inositol 1,2,4,5,6-pentakisphosphate; Inositol 1,2,3,5,6-pentakisphosphate; 1-Phosphatidyl-D-myo-inositol 4,5-bisphosphate; Phosphatidylinositol-3,4,5-trisphosphate; scyllo-Inositol; 2-Deoxy-5-keto-D-gluconic acid; 2-Deoxy-5-keto-D-gluconic acid 6-phosphate; 1-Diphosinositol pentakisphosphate; 5-PP-InsP5; 1-Phosphatidyl-1D-myo-inositol 3,4-bisphosphate; 1D-myo-Inositol 1,4,5,6-tetrakisphosphate; 1-Phosphatidyl-1D-myo-inositol 3,5-bisphosphate; 1-Phosphatidyl-1D-myo-inositol 5-phosphate; 5-Deoxy-D-glucuronate; CDP-1L-myo-inositol; Bis(1L-myo-inositol)-3,1'-phosphate 1-phosphate; 1D-chiro-Inositol; 1-Keto-D-chiro-inositol; 1D-myo-Inositol 1,5-bis(diphosphate) 2,3,4,6-tetrakisphosphate; 3-Dehydro-scyllo-inosose; 5-Dehydro-L-gluconate

The pathway described above: Inositol phosphate metabolism - Methanothermobacter sp. THM-1
KEGG pathway mthm00562
Class: Metabolism > Carbohydrate metabolism

Related pathways
- Glycolysis / Gluconeogenesis; Citrate cycle (TCA cycle); Pentose and glucuronate interconversions; Glycerophospholipid metabolism
